# Pyrimidine metabolism - Xylella fastidiosa M12
KEGG pathway xfm00240
Organism: Xylella fastidiosa M12 (Prokaryotes > Bacteria > other Gammaproteobacteria > Xylella)
Derived from the reference map by orthology, which does not show that the pathway is active here.
Class: Metabolism > Nucleotide metabolism

Pyrimidine deoxyribonucleotide biosynthesis, UDP => dTTP (module M00938, complete in this genome)
1) UDP => dUDP. dUDP + Thioredoxin disulfide + H2O <=> Thioredoxin + UDP (R02018, EC 1.17.4.1). Catalysed by ribonucleoside-diphosphate reductase alpha chain: Xfasm12_0537; ribonucleoside-diphosphate reductase beta chain: Xfasm12_0538.
2) dUDP <=> dUTP. ATP + dUDP <=> ADP + dUTP (R02331, EC 2.7.4.6). Catalysed by nucleoside-diphosphate kinase: Xfasm12_1781.
3) dUTP => dUMP. dUTP + H2O <=> dUMP + Diphosphate (R02100, EC 3.6.1.23). Catalysed by dUTP diphosphatase: Xfasm12_0127.
4) dUMP => dTMP. dUMP + 5,10-Methylenetetrahydrofolate <=> Dihydrofolate + dTMP (R02101, EC 2.1.1.45). Catalysed by thymidylate synthase: Xfasm12_1504.
5) dTMP => dTDP. ATP + dTMP <=> ADP + dTDP (R02094, EC 2.7.4.9). Catalysed by dTMP kinase: Xfasm12_1726.
6) dTDP <=> dTTP. ATP + dTDP <=> ADP + dTTP (R02093, EC 2.7.4.6). Catalysed by nucleoside-diphosphate kinase: Xfasm12_1781.

Pyrimidine ribonucleotide biosynthesis, UMP => UDP/UTP,CDP/CTP (module M00052, complete in this genome)
1) UMP <=> UDP. ATP + UMP <=> ADP + UDP (R00158, EC 2.7.4.22). Catalysed by uridylate kinase: Xfasm12_0368.
2) UDP <=> UTP. ATP + UDP <=> ADP + UTP (R00156, EC 2.7.4.6). Catalysed by nucleoside-diphosphate kinase: Xfasm12_1781.
3) UTP => CTP. ATP + UTP + Ammonia <=> ADP + Orthophosphate + CTP (R00571, EC 6.3.4.2). Catalysed by CTP synthase: Xfasm12_0614. Alternatively: ATP + UTP + L-Glutamine + H2O <=> ADP + Orthophosphate + CTP + L-Glutamate (R00573, EC 6.3.4.2). Catalysed by CTP synthase: Xfasm12_0614.
4) CTP <=> CDP. ATP + CDP <=> ADP + CTP (R00570, EC 2.7.4.6). Catalysed by nucleoside-diphosphate kinase: Xfasm12_1781.

Deoxyribonucleotide biosynthesis, ADP/GDP/CDP/UDP => dATP/dGTP/dCTP/dUTP (module M00053, complete in this genome)
1) ADP => dADP. dADP + Thioredoxin disulfide + H2O <=> Thioredoxin + ADP (R02017, EC 1.17.4.1). Catalysed by ribonucleoside-diphosphate reductase alpha chain: Xfasm12_0537; ribonucleoside-diphosphate reductase beta chain: Xfasm12_0538.
2) dADP => dATP. ATP + dADP <=> ADP + dATP (R01137, EC 2.7.4.6). Catalysed by nucleoside-diphosphate kinase: Xfasm12_1781.
3) New starting compound: GDP => dGDP. dGDP + Thioredoxin disulfide + H2O <=> GDP + Thioredoxin (R02019, EC 1.17.4.1). Catalysed by ribonucleoside-diphosphate reductase alpha chain: Xfasm12_0537; ribonucleoside-diphosphate reductase beta chain: Xfasm12_0538.
4) dGDP => dGTP. ATP + dGDP <=> ADP + dGTP (R01857, EC 2.7.4.6). Catalysed by nucleoside-diphosphate kinase: Xfasm12_1781.
5) New starting compound: CDP => dCDP. dCDP + Thioredoxin disulfide + H2O <=> Thioredoxin + CDP (R02024, EC 1.17.4.1). Catalysed by ribonucleoside-diphosphate reductase alpha chain: Xfasm12_0537; ribonucleoside-diphosphate reductase beta chain: Xfasm12_0538.
6) dCDP <=> dCTP. ATP + dCDP <=> ADP + dCTP (R02326, EC 2.7.4.6). Catalysed by nucleoside-diphosphate kinase: Xfasm12_1781.
7) New starting compound: UDP => dUDP. Reaction R02018 (Xfasm12_0537, Xfasm12_0538), as in step 1 of module M00938.
8) dUDP <=> dUTP. Reaction R02331 (Xfasm12_1781), as in step 2 of module M00938.

De novo pyrimidine biosynthesis, glutamine (+ PRPP) => UMP (module M00051, partly present)
1) L-Glutamine => Carbamoyl phosphate. 2 ATP + L-Glutamine + HCO3- + H2O <=> 2 ADP + Orthophosphate + L-Glutamate + Carbamoyl phosphate (R00575, EC 6.3.5.5). Catalysed by carbamoyl-phosphate synthase large subunit: Xfasm12_0452; carbamoyl-phosphate synthase small subunit: Xfasm12_0451.
2) Carbamoyl phosphate => N-Carbamoyl-L-aspartate. Carbamoyl phosphate + L-Aspartate <=> Orthophosphate + N-Carbamoyl-L-aspartate (R01397, EC 2.1.3.2). Catalysed by aspartate carbamoyltransferase catalytic subunit: Xfasm12_1426.
3) N-Carbamoyl-L-aspartate <=> (S)-Dihydroorotate. (S)-Dihydroorotate + H2O <=> N-Carbamoyl-L-aspartate (R01993, EC 3.5.2.3). Catalysed by dihydroorotase: Xfasm12_0305.
4) (S)-Dihydroorotate <=> Orotate. (S)-Dihydroorotate + Quinone <=> Orotate + Hydroquinone (R01868, EC 1.3.5.2). Catalysed by dihydroorotate dehydrogenase: Xfasm12_2143.
5) Orotate + 5-Phospho-alpha-D-ribose 1-diphosphate <=> Orotidine 5'-phosphate. Orotidine 5'-phosphate + Diphosphate <=> Orotate + 5-Phospho-alpha-D-ribose 1-diphosphate (R01870, EC 2.4.2.10). Catalysed by orotate phosphoribosyltransferase: Xfasm12_0130.
6) Orotidine 5'-phosphate => UMP. Orotidine 5'-phosphate <=> UMP + CO2 (R00965, EC 4.1.1.23). Catalysed by orotidine-5'-phosphate decarboxylase: Xfasm12_0029.

Further reactions
- UMP => Uridine. UMP + H2O <=> Uridine + Orthophosphate (R00963, EC 3.1.3.5). Catalysed by 5'-nucleotidase: Xfasm12_0936; 5'/3'-nucleotidase: Xfasm12_1992.
- UMP => Uracil. UMP + H2O <=> Uracil + D-Ribose 5-phosphate (R12955, EC 3.2.2.10). Catalysed by pyrimidine/purine-5'-nucleotide nucleosidase: Xfasm12_1770.
- dUMP => dUDP. ATP + dUMP <=> ADP + dUDP (R02098, EC 2.7.4.9). Catalysed by dTMP kinase: Xfasm12_1726.
- dUMP => Deoxyuridine. dUMP + H2O <=> Deoxyuridine + Orthophosphate (R02102, EC 3.1.3.5). Catalysed by 5'-nucleotidase: Xfasm12_0936; 5'/3'-nucleotidase: Xfasm12_1992.
- dTMP => Thymidine. dTMP + H2O <=> Thymidine + Orthophosphate (R01569, EC 3.1.3.5). Catalysed by 5'-nucleotidase: Xfasm12_0936; 5'/3'-nucleotidase: Xfasm12_1992.
- dTMP => Thymine. dTMP + H2O <=> Thymine + 2-Deoxy-D-ribose 1-phosphate (R12956, EC 3.2.2.10). Catalysed by pyrimidine/purine-5'-nucleotide nucleosidase: Xfasm12_1770.
- dTTP => dTMP. dTTP + H2O <=> dTMP + Diphosphate (R11323, EC 3.6.1.9, 3.6.1.-). Catalysed by nucleoside triphosphate diphosphatase: Xfasm12_0158; nucleoside triphosphate pyrophosphatase: Xfasm12_0469.
- UTP => UMP. UTP + H2O <=> UMP + Diphosphate (R00662, EC 3.6.1.9, 3.6.1.-). Catalysed by nucleoside triphosphate diphosphatase: Xfasm12_0158; nucleoside triphosphate pyrophosphatase: Xfasm12_0469.
- CTP => CMP. CTP + H2O <=> CMP + Diphosphate (R00515, EC 3.6.1.9, 3.6.1.-). Catalysed by nucleoside triphosphate diphosphatase: Xfasm12_0158; nucleoside triphosphate pyrophosphatase: Xfasm12_0469.
- CMP => Cytosine. CMP + H2O <=> Cytosine + D-Ribose 5-phosphate (R00510, EC 3.2.2.10). Catalysed by pyrimidine/purine-5'-nucleotide nucleosidase: Xfasm12_1770.
- CMP => Cytidine. CMP + H2O <=> Cytidine + Orthophosphate (R00511, EC 3.1.3.5). Catalysed by 5'-nucleotidase: Xfasm12_0936; 5'/3'-nucleotidase: Xfasm12_1992.
- CMP <=> CDP. ATP + CMP <=> ADP + CDP (R00512, EC 2.7.4.25). Catalysed by CMP/dCMP kinase: Xfasm12_1598.
- dCMP => Deoxycytidine. dCMP + H2O <=> Deoxycytidine + Orthophosphate (R01664, EC 3.1.3.5). Catalysed by 5'-nucleotidase: Xfasm12_0936; 5'/3'-nucleotidase: Xfasm12_1992.
- dCMP <=> dCDP. ATP + dCMP <=> ADP + dCDP (R01665, EC 2.7.4.25). Catalysed by CMP/dCMP kinase: Xfasm12_1598.
- 2'-Deoxy-5-hydroxymethylcytidine-5'-diphosphate => 2'-Deoxy-5-hydroxymethylcytidine-5'-triphosphate. 2'-Deoxy-5-hydroxymethylcytidine-5'-diphosphate + ATP <=> 2'-Deoxy-5-hydroxymethylcytidine-5'-triphosphate + ADP (R00139, EC 2.7.4.6). Catalysed by nucleoside-diphosphate kinase: Xfasm12_1781.
- dCTP => dUTP. dCTP + H2O <=> dUTP + Ammonia (R02325, EC 3.5.4.13). Catalysed by dCTP deaminase: Xfasm12_2079.
- 3'-UMP => Uridine. 3'-UMP + H2O <=> Uridine + Orthophosphate (R01877, EC 3.1.3.6). Catalysed by 5'/3'-nucleotidase: Xfasm12_1992.
- 3'-CMP => Cytidine. 3'-CMP + H2O <=> Cytidine + Orthophosphate (R02370, EC 3.1.3.6). Catalysed by 5'/3'-nucleotidase: Xfasm12_1992.

Compounds on the reference map, across all species
UDP; DNA; RNA; CMP; CTP; L-Glutamine; UTP; Urea; beta-Alanine; UMP; Uracil; CDP; 5-Phospho-alpha-D-ribose 1-diphosphate; Carbamoyl phosphate; Thymine; Thymidine; 3-Oxopropanoate; dCMP; Orotate; Uridine; (S)-Dihydroorotate; dTDP; dTMP; dUMP; Cytosine; Malonate; 5,6-Dihydrouracil; N-Carbamoyl-L-aspartate; dCTP; dTTP; dUTP; Cytidine; Deoxyuridine; 2-Deoxy-D-ribose 1-phosphate; dCDP; Barbiturate; Deoxycytidine; 3',5'-Cyclic CMP; 3-Hydroxypropanoate; Orotidine 5'-phosphate; Pseudouridine 5'-phosphate; (R)-3-Amino-2-methylpropanoate; dUDP; 3'-UMP; Carbamate; Pseudouridine; Methylmalonate; 2',3'-Cyclic CMP; 2',3'-Cyclic UMP; 5-Methylcytosine; 3-Ureidopropionate; 5-Hydroxymethyldeoxycytidylate; 5-Methylbarbiturate; 3'-CMP; P1,P4-Bis(5'-uridyl) tetraphosphate; 2'-Deoxy-5-hydroxymethylcytidine-5'-diphosphate; 2'-Deoxy-5-hydroxymethylcytidine-5'-triphosphate; 3-Oxo-3-ureidopropanoate; (Z)-3-Ureidoacrylate peracid; (Z)-3-Peroxyaminoacrylate; Aminoacrylate; Ureidoacrylate; 3-Oxo-3-ureidoisobutyrate; (R)-5,6-Dihydrothymine; (R)-3-Ureidoisobutyrate; 3',5'-Cyclic UMP

Modules complete in this genome
- Pyrimidine ribonucleotide biosynthesis, UMP => UDP/UTP,CDP/CTP (M00052)
- Deoxyribonucleotide biosynthesis, ADP/GDP/CDP/UDP => dATP/dGTP/dCTP/dUTP (M00053)
- Pyrimidine deoxyribonucleotide biosynthesis, UDP => dTTP (M00938)

Related pathways
- Pentose phosphate pathway; Arginine biosynthesis; Alanine, aspartate and glutamate metabolism; Valine, leucine and isoleucine degradation; beta-Alanine metabolism
